Pathway: Mitophagy - animal - Thamnophis sirtalis (common garter snake)
KEGG pathway tsr04137
Organism: Thamnophis sirtalis (common garter snake) (Eukaryotes > Animals > Reptiles > Squamata)
Projected from a reference pathway through KEGG orthologs, so not all of it need apply to this organism.
Only part of this genome's gene assignments is listed here.
Class: Cellular Processes > Transport and catabolism

Interactions and regulation (reference wiring, genes placed by orthology):
- Key: -> activation, -| inhibition, => induced expression, =| repressed expression, --- binding, -+- dissociation, ..> indirect effect, -/- lost interaction, ... state change.
- AMFR -> the complex of UBA52/RPS27A/UBC + MFN2 group (MFN2, RHOT1, RHOT2, FKBP8, TOMM70, 106541176 [MFN1]) (ubiquitination)
- SMURF2/SMURF1/106552275 [SMURF] -> the complex of UBA52/RPS27A/UBC + MFN2 group (ubiquitination)
- TRAF2 -> the complex of UBA52/RPS27A/UBC + MFN2 group (ubiquitination)
- MARCHF5/106550326 [MARCH5] -> the complex of UBA52/RPS27A/UBC + MFN2 group (ubiquitination)
- AMBRA1 -> PINK1
- PINK1 -> BCL2L1 (phosphorylation)
- BCL2L1 -| PGAM5
- PGAM5 -| FUNDC1 (dephosphorylation)
- FUNDC1 --- GABARAPL2 group (GABARAPL2, GABARAP, MAP1LC3A, MAP1LC3C, MAP1LC3B, 106553436 [MAP1LC], 106553437 [MAP1LC], 106555687 [MAP1LC])
- the complex of PINK1 + TOMM40L + TOMM70 + TOMM20 + TOMM7 -> SIAH1; ARIH1; BECN1
- the complex of PINK1 + TOMM40L + TOMM70 + TOMM20 + TOMM7 -> PRKN (phosphorylation)
- ARIH1 -> the complex of UBA52/RPS27A/UBC + MFN2 group (ubiquitination)
- SIAH1 -> the complex of UBA52/RPS27A/UBC + MFN2 group (ubiquitination)
- PRKN -> the complex of UBA52/RPS27A/UBC + MFN2 group (ubiquitination)
- PRKN -| MFN2
- MFN2 --- OPA1
- MUL1/106540207 [MUL1] -> the complex of UBA52/RPS27A/UBC + MFN2 group (ubiquitination)
- TBK1 -> SQSTM1; CALCOCO2 (phosphorylation)
- CALCOCO2 --- GABARAPL2 group
- SQSTM1 --- GABARAPL2 group
- USP15 -| MFN2 group
- MFN2 group --- TAX1BP1; SQSTM1; CALCOCO2; NBR1
- TAX1BP1 --- GABARAPL2 group
- NBR1 --- GABARAPL2 group
- USP30 -| MFN2 group
- CSNK2A2 group (CSNK2A2, RTEL1, CSNK2A1, CSNK2B, 106538801 [CSNK2A], 106545565 [CSNK2A]) -| FUNDC1 (phosphorylation)
- SRC -| FUNDC1 (phosphorylation)
- BNIP3 --- GABARAPL2 group
- BNIP3L --- GABARAPL2 group
- EIF2AK3 phosphorylates EIF2S1
- EIF2S1 -> ATF4
- ATF4 => PRKN
- HRAS group (HRAS, KRAS, NRAS, MRAS, RRAS, RRAS2, 106538715 [KRAS]) -> HIF1A (indirect effect)
- HIF1A => BNIP3; BNIP3L
- MAPK8/MAPK10/MAPK9 -> JUN (phosphorylation)
- E2F1 => BNIP3
- RELA =| BNIP3
- BCL2L13 --- GABARAPL2 group
- FKBP8 --- GABARAPL2 group
- MUL1/106540207 [MUL1] --- GABARAPL2 group
- SAMM50 --- GABARAPL2 group
- PHB2 --- GABARAPL2 group
- NLRX1 --- GABARAPL2 group
- MTX1/MTX3/MTX2 --- GABARAPL2 group
- FOXO3 -> CITED2
- CITED2 =| BNIP3L
- SP1 => BNIP3L
- 106537915 [TP53] => BNIP3L
- RABGEF1 -> RAB5A/RAB5C
- MON1A/106538541 [MON1] -> RAB9A/RAB7A/RAB7B
- PRKN -> MITF; TFEB (indirect effect)
- TBC1D15/TBC1D17 -> RAB9A/RAB7A/RAB7B

Genes:
- HRAS (106544570): GTPase HRas [K02833]
- UBA52 (106555329): ubiquitin-60S ribosomal protein L40 [K02927]
- RPS27A (106543248): ubiquitin-40S ribosomal protein S27a [K02977]
- 106538801: casein kinase II subunit alpha [K03097; EC 2.7.11.1]
- CSNK2A2 (106539852): casein kinase II subunit alpha' [K03097; EC 2.7.11.1]
- 106545565: casein kinase II subunit alpha-like [K03097; EC 2.7.11.1]
- RTEL1 (106550159): regulator of telomere elongation helicase 1-like [K03097; EC 2.7.11.1]
- CSNK2A1 (106554148): casein kinase II subunit alpha-like [K03097; EC 2.7.11.1]
- CSNK2B (106556355): casein kinase II subunit beta [K03115]
- TRAF2 (106541963): TNF receptor-associated factor 2 [K03173; EC 2.3.2.27]
- EIF2S1 (106544076): translation initiation factor 2 subunit 1 [K03237]
- ATF4 (106550401): cyclic AMP-dependent transcription factor ATF-4 [K04374]
- MAPK8 (106539258): mitogen-activated protein kinase 8 isoform X1 [K04440; EC 2.7.11.24]
- MAPK10 (106547350): mitogen-activated protein kinase 10 isoform X1 [K04440; EC 2.7.11.24]
- MAPK9 (106550161): mitogen-activated protein kinase 9 isoform X1 [K04440; EC 2.7.11.24]
- JUN (106545185): transcription factor AP-1 [K04448]
- 106537915: cellular tumor antigen p53-like [K04451]
- SIAH1 (106542689): E3 ubiquitin-protein ligase SIAH1 isoform X1 [K04506; EC 2.3.2.27]
- PRKN (106550720): E3 ubiquitin-protein ligase parkin isoform X1 [K04556; EC 2.3.2.31]
- BCL2L1 (106546569): bcl-2-like protein 1 [K04570]
- SMURF2 (106549381): E3 ubiquitin-protein ligase SMURF2 [K04678; EC 2.3.2.26]
- 106552275: E3 ubiquitin-protein ligase SMURF2-like [K04678; EC 2.3.2.26]
- SMURF1 (106555630): E3 ubiquitin-protein ligase SMURF1 [K04678; EC 2.3.2.26]
- SP1 (106552859): transcription factor Sp1 isoform X1 [K04684]
- RELA (106556843): transcription factor p65 [K04735]
- TBK1 (106548060): serine/threonine-protein kinase TBK1 [K05410; EC 2.7.11.10]
- PINK1 (106547436): serine\/threonine-protein kinase PINK1, mitochondrial [K05688; EC 2.7.11.1]
- SRC (106551377): proto-oncogene tyrosine-protein kinase Src [K05704; EC 2.7.10.2]
- MFN2 (106544402): mitofusin-2 [K06030; EC 3.6.5.-]
- SAMM50 (106547001): sorting and assembly machinery component 50 homolog [K07277]
- 106538715: GTPase KRas [K07827]
- KRAS (106556456): GTPase KRas [K07827]
- NRAS (106556469): GTPase NRas [K07828]
- RRAS (106548361): ras-related protein R-Ras [K07830]
- RRAS2 (106549375): ras-related protein R-Ras2 isoform X1 [K07830]
- MRAS (106539618): ras-related protein M-Ras [K07831]
- RHOT1 (106548907): mitochondrial Rho GTPase 1 [K07870; EC 3.6.5.-]
- RHOT2 (106556383): mitochondrial Rho GTPase 2 [K07871; EC 3.6.5.-]
- RAB5A (106537670): ras-related protein Rab-5A [K07887]
- RAB5C (106541156): ras-related protein Rab-5C [K07889]
- RAB9A (106543644): ras-related protein Rab-9A [K07897; EC 3.6.5.2]
- RAB7A (106546754): ras-related protein Rab-7a [K07897; EC 3.6.5.2]
- RAB7B (106539373): Ras-related protein Rab-7B [K07898]
- HIF1A (106551842): hypoxia-inducible factor 1-alpha [K08268]
- BECN1 (106540293): LOW QUALITY PROTEIN: beclin-1 [K08334]
- GABARAPL2 (106539679): gamma-aminobutyric acid receptor-associated protein-like 2 [K08341]
- GABARAP (106542412): gamma-aminobutyric acid receptor-associated protein [K08341]
- UBC (106554486): ubiquitin B/C [K08770]
- EIF2AK3 (106550345): eukaryotic translation initiation factor 2-alpha kinase 3 isoform X1 [K08860; EC 2.7.11.1]
- FOXO3 (106556341): forkhead box protein O3 [K09408]
- MITF (106541555): microphthalmia-associated transcription factor isoform X1 [K09455]
- FKBP8 (106542245): peptidyl-prolyl cis-trans isomerase FKBP8 [K09574; EC 5.2.1.8]
- MAP1LC3A (106538620): microtubule-associated proteins 1A/1B light chain 3A [K10435]
- MAP1LC3C (106541518): microtubule-associated proteins 1A/1B light chain 3C [K10435]
- MAP1LC3B (106542233): microtubule-associated proteins 1A/1B light chain 3B [K10435]
- 106553436: microtubule-associated proteins 1A/1B light chain 3C-like [K10435]
- 106553437: microtubule-associated proteins 1A/1B light chain 3C-like [K10435]
- 106555687: microtubule-associated proteins 1A/1B light chain 3C-like [K10435]
- AMFR (106547928): E3 ubiquitin-protein ligase AMFR [K10636; EC 2.3.2.36]
- MARCHF5 (106539438): E3 ubiquitin-protein ligase MARCH5 [K10660; EC 2.3.2.27]
- 106550326: E3 ubiquitin-protein ligase MARCH5-like [K10660; EC 2.3.2.27]
- TOMM40L (106537444): mitochondrial import receptor subunit TOM40B [K11518]
- USP30 (106551102): ubiquitin carboxyl-terminal hydrolase 30 [K11851; EC 3.4.19.12]
- ARIH1 (106552809): E3 ubiquitin-protein ligase ARIH1 [K11968; EC 2.3.2.31]
- NLRX1 (106552265): NLR family member X1 [K12653]
- 106554929: transitional endoplasmic reticulum ATPase-like [K13525]
- SQSTM1 (106538650): sequestosome-1 isoform X1 [K14381]
- BNIP3 (106542085): BCL2/adenovirus E1B 19 kDa protein-interacting protein 3 [K15464]
- BNIP3L (106555154): BCL2/adenovirus E1B 19 kDa protein-interacting protein 3-like [K15465]
- BCL2L13 (106542421): Bcl-2-like protein 13 [K15485]
- TFEB (106540680): transcription factor EB [K15590]
- PGAM5 (106551648): serine/threonine-protein phosphatase PGAM5 [K15637; EC 3.1.3.16]
- 106540207: mitochondrial ubiquitin ligase activator of nfkb 1-A-like [K15688; EC 2.3.2.27]
- MUL1 (106552966): mitochondrial ubiquitin ligase activator of NFKB 1 [K15688; EC 2.3.2.27]
- OPA1 (106557300): dynamin-like 120 kDa protein, mitochondrial [K17079; EC 3.6.5.5]
- PHB2 (106553063): prohibitin-2 [K17081]
- E2F1 (106550369): transcription factor E2F1 [K17454]
- TOMM70 (106549403): mitochondrial import receptor subunit TOM70 [K17768]
- TOMM20 (106538943): mitochondrial import receptor subunit TOM20 homolog [K17770]
- TOMM7 (106540085): mitochondrial import receptor subunit TOM7 homolog [K17771]
- MTX1 (106542588): metaxin-1-like [K17776]
- MTX3 (106544495): metaxin-3 isoform X1 [K17776]
- MTX2 (106555230): metaxin-2 [K17776]
- 106544792: autophagy-related protein 9B-like [K17907]
- ATG9A (106547377): autophagy-related protein 9A [K17907]
- AMBRA1 (106552302): activating molecule in BECN1-regulated autophagy protein 1 isoform X1 [K17985]
- FUNDC1 (106539485): FUN14 domain-containing protein 1 [K17986]
- NBR1 (106542499): next to BRCA1 gene 1 protein isoform X1 [K17987]
- TBC1D17 (106549274): TBC1 domain family member 17 [K19945]
- RABGEF1 (106543816): Rab5 GDP/GTP exchange factor [K20131]
- TBC1D15 (106541683): TBC1 domain family member 15 [K20168]
- 106538541: vacuolar fusion protein MON1 [K20195]
- MON1A (106539137): vacuolar fusion protein MON1 [K20195]
- USP15 (106553668): ubiquitin carboxyl-terminal hydrolase 15 isoform X1 [K21343; EC 3.4.19.12]
- TAX1BP1 (106538112): tax1-binding protein 1 isoform X1 [K21347]
- CALCOCO2 (106545453): calcium-binding and coiled-coil domain-containing protein 2 isoform X1 [K21348]
- 106541176: mitofusin-1-like [K21356; EC 3.6.5.-]
- CITED2 (106540097): Cbp/p300-interacting transactivator 2 [K21361]
